Clusters of the STRING functional association network
Organism: Oryza glaberrima

Mixed, incl. Inorganic H+ pyrophosphatase, and STAS domain: I1P590_ORYGL, I1P7T7_ORYGL, I1PZM9_ORYGL, I1Q1I4_ORYGL, I1Q422_ORYGL, I1QD76_ORYGL
Mixed, incl. Anaphase-promoting complex, and Cell cycle phase transition: I1NJT2_ORYGL, I1NQA3_ORYGL, I1NSJ0_ORYGL, I1NVN8_ORYGL, I1P061_ORYGL, I1P0K0_ORYGL, I1P222_ORYGL, I1P223_ORYGL, I1P2S1_ORYGL, I1P3D7_ORYGL, I1P3D8_ORYGL, I1P588_ORYGL, I1P677_ORYGL, I1P713_ORYGL, I1P8R3_ORYGL, I1P993_ORYGL, I1PAI9_ORYGL, I1PCQ0_ORYGL, I1PDD8_ORYGL, I1PED8_ORYGL, I1PFP4_ORYGL, I1PFP5_ORYGL, I1PKQ5_ORYGL, I1PME2_ORYGL, I1PNW0_ORYGL, I1PPD6_ORYGL, I1PPD8_ORYGL, I1PRM6_ORYGL, I1PSH3_ORYGL, I1PUR0_ORYGL, I1PWN0_ORYGL, I1PWQ5_ORYGL, I1PX08_ORYGL, I1PXN2_ORYGL, I1PY97_ORYGL, I1Q4B4_ORYGL, I1Q5F9_ORYGL, I1Q5S3_ORYGL, I1Q8J3_ORYGL, I1Q9J7_ORYGL, I1QA31_ORYGL, I1QCM1_ORYGL, I1QK39_ORYGL, I1QK96_ORYGL, I1QLR8_ORYGL, I1QM17_ORYGL, I1QM77_ORYGL, I1QUK8_ORYGL, I1QV58_ORYGL, I1QXA3_ORYGL, I1R3L9_ORYGL, I1R695_ORYGL, I1R6L9_ORYGL, I1R7M7_ORYGL, I1R821_ORYGL, I1R906_ORYGL
Mixed, incl. Anaphase-promoting complex, and Spindle checkpoint signaling: I1NJT2_ORYGL, I1NQA3_ORYGL, I1NVN8_ORYGL, I1P061_ORYGL, I1P0K0_ORYGL, I1P222_ORYGL, I1P2S1_ORYGL, I1P3D7_ORYGL, I1P3D8_ORYGL, I1P588_ORYGL, I1P677_ORYGL, I1P713_ORYGL, I1P8R3_ORYGL, I1P993_ORYGL, I1PAI9_ORYGL, I1PCQ0_ORYGL, I1PED8_ORYGL, I1PFP4_ORYGL, I1PFP5_ORYGL, I1PKQ5_ORYGL, I1PME2_ORYGL, I1PNW0_ORYGL, I1PPD6_ORYGL, I1PPD8_ORYGL, I1PRM6_ORYGL, I1PSH3_ORYGL, I1PUR0_ORYGL, I1PWN0_ORYGL, I1PWQ5_ORYGL, I1PX08_ORYGL, I1PY97_ORYGL, I1Q4B4_ORYGL, I1Q5F9_ORYGL, I1Q5S3_ORYGL, I1Q8J3_ORYGL, I1Q9J7_ORYGL, I1QA31_ORYGL, I1QCM1_ORYGL, I1QK39_ORYGL, I1QK96_ORYGL, I1QLR8_ORYGL, I1QM17_ORYGL, I1QM77_ORYGL, I1QV58_ORYGL, I1QXA3_ORYGL, I1R3L9_ORYGL, I1R695_ORYGL, I1R6L9_ORYGL, I1R7M7_ORYGL, I1R821_ORYGL, I1R906_ORYGL
Mostly uncharacterized, incl. PAM2-containing protein CID1/CID2, and Early nodulin 93 ENOD93 protein: I1NJT3_ORYGL, I1NLC7_ORYGL, I1NP07_ORYGL, I1NTP4_ORYGL, I1NUN5_ORYGL, I1NV80_ORYGL, I1NVU7_ORYGL, I1NZJ4_ORYGL, I1NZY1_ORYGL, I1P0X0_ORYGL, I1P252_ORYGL, I1P5Q4_ORYGL, I1P630_ORYGL, I1P842_ORYGL, I1P8E6_ORYGL, I1P8L4_ORYGL, I1P9T6_ORYGL, I1PAZ7_ORYGL, I1PBC7_ORYGL, I1PCX7_ORYGL, I1PJA0_ORYGL, I1PJA2_ORYGL, I1PQG7_ORYGL, I1PTS9_ORYGL, I1PUL9_ORYGL, I1PUQ3_ORYGL, I1PV13_ORYGL, I1PVG9_ORYGL, I1PVS1_ORYGL, I1PW85_ORYGL, I1PX01_ORYGL, I1PXX2_ORYGL, I1PYX6_ORYGL, I1PYZ0_ORYGL, I1PZF2_ORYGL, I1PZF7_ORYGL, I1Q0L4_ORYGL, I1Q2M0_ORYGL, I1Q394_ORYGL, I1QBM4_ORYGL, I1QC86_ORYGL, I1QDA0_ORYGL, I1QDL0_ORYGL, I1QIM6_ORYGL, I1QVZ5_ORYGL, I1QW96_ORYGL, I1QZ60_ORYGL, I1QZB6_ORYGL, I1R2K6_ORYGL, I1R407_ORYGL, I1R4G4_ORYGL, I1R8R1_ORYGL
Mostly uncharacterized, incl. PAM2-containing protein CID1/CID2, and Early nodulin 93 ENOD93 protein: I1NJT3_ORYGL, I1NLC7_ORYGL, I1NP07_ORYGL, I1NTP4_ORYGL, I1NUN5_ORYGL, I1NV80_ORYGL, I1NZJ4_ORYGL, I1NZY1_ORYGL, I1P0X0_ORYGL, I1P252_ORYGL, I1P5Q4_ORYGL, I1P842_ORYGL, I1P8L4_ORYGL, I1PAZ7_ORYGL, I1PBC7_ORYGL, I1PJA0_ORYGL, I1PJA2_ORYGL, I1PQG7_ORYGL, I1PTS9_ORYGL, I1PUL9_ORYGL, I1PV13_ORYGL, I1PVG9_ORYGL, I1PVS1_ORYGL, I1PW85_ORYGL, I1PX01_ORYGL, I1PYX6_ORYGL, I1PYZ0_ORYGL, I1PZF2_ORYGL, I1PZF7_ORYGL, I1Q0L4_ORYGL, I1QBM4_ORYGL, I1QC86_ORYGL, I1QDA0_ORYGL, I1QDL0_ORYGL, I1QW96_ORYGL, I1QZ60_ORYGL, I1R2K6_ORYGL, I1R407_ORYGL
Mostly uncharacterized, incl. Early nodulin 93 ENOD93 protein, and Nuclear-transcribed mRNA catabolic process, nonsense-mediated decay: I1NJT3_ORYGL, I1NLC7_ORYGL, I1NP07_ORYGL, I1NUN5_ORYGL, I1NV80_ORYGL, I1P0X0_ORYGL, I1P252_ORYGL, I1P5Q4_ORYGL, I1P8L4_ORYGL, I1PAZ7_ORYGL, I1PJA2_ORYGL, I1PQG7_ORYGL, I1PTS9_ORYGL, I1PV13_ORYGL, I1PW85_ORYGL, I1PX01_ORYGL, I1PYX6_ORYGL, I1PYZ0_ORYGL, I1PZF2_ORYGL, I1PZF7_ORYGL, I1Q0L4_ORYGL, I1QBM4_ORYGL, I1QC86_ORYGL, I1QDA0_ORYGL, I1QDL0_ORYGL, I1R2K6_ORYGL
Mostly uncharacterized, incl. Cyclin-dependent kinase inhibitor, plant, and Methyl-CpG-binding domain-containing protein 13-like: I1NJT3_ORYGL, I1NLC7_ORYGL, I1NP07_ORYGL, I1NUN5_ORYGL, I1NV80_ORYGL, I1P0X0_ORYGL, I1P252_ORYGL, I1PAZ7_ORYGL, I1PJA2_ORYGL, I1PQG7_ORYGL, I1PTS9_ORYGL, I1PW85_ORYGL, I1PX01_ORYGL, I1Q0L4_ORYGL, I1QBM4_ORYGL, I1QC86_ORYGL
Mixed, incl. Cyclin-dependent kinase inhibitor, plant, and Peptidase inhibitor I9: I1NLC7_ORYGL, I1NP07_ORYGL, I1P0X0_ORYGL, I1PTS9_ORYGL, I1Q0L4_ORYGL, I1QBM4_ORYGL
Mixed, incl. Anaphase-promoting complex, and Spindle checkpoint signaling: I1NJT2_ORYGL, I1NVN8_ORYGL, I1P061_ORYGL, I1P0K0_ORYGL, I1P2S1_ORYGL, I1P3D7_ORYGL, I1P3D8_ORYGL, I1P677_ORYGL, I1P713_ORYGL, I1P993_ORYGL, I1PAI9_ORYGL, I1PCQ0_ORYGL, I1PED8_ORYGL, I1PFP4_ORYGL, I1PFP5_ORYGL, I1PKQ5_ORYGL, I1PME2_ORYGL, I1PNW0_ORYGL, I1PPD6_ORYGL, I1PPD8_ORYGL, I1PRM6_ORYGL, I1PSH3_ORYGL, I1PUR0_ORYGL, I1PWN0_ORYGL, I1PX08_ORYGL, I1PY97_ORYGL, I1Q4B4_ORYGL, I1Q5S3_ORYGL, I1Q8J3_ORYGL, I1Q9J7_ORYGL, I1QA31_ORYGL, I1QCM1_ORYGL, I1QK39_ORYGL, I1QK96_ORYGL, I1QLR8_ORYGL, I1QM17_ORYGL, I1QM77_ORYGL, I1QV58_ORYGL, I1QXA3_ORYGL, I1R3L9_ORYGL, I1R695_ORYGL, I1R6L9_ORYGL, I1R7M7_ORYGL, I1R821_ORYGL, I1R906_ORYGL
Mixed, incl. Armadillo/beta-catenin-like repeats, and Oxidoreductase activity, acting on the CH-CH group of donors, NAD or NADP as acceptor: I1NJT3_ORYGL, I1NUN5_ORYGL, I1NV80_ORYGL, I1PQG7_ORYGL, I1PW85_ORYGL, I1PX01_ORYGL
Anaphase-promoting complex, and Spindle checkpoint signaling: I1NJT2_ORYGL, I1NVN8_ORYGL, I1P061_ORYGL, I1P0K0_ORYGL, I1P2S1_ORYGL, I1P3D7_ORYGL, I1P3D8_ORYGL, I1P677_ORYGL, I1P713_ORYGL, I1P993_ORYGL, I1PAI9_ORYGL, I1PCQ0_ORYGL, I1PED8_ORYGL, I1PFP4_ORYGL, I1PFP5_ORYGL, I1PKQ5_ORYGL, I1PME2_ORYGL, I1PPD6_ORYGL, I1PPD8_ORYGL, I1PRM6_ORYGL, I1PSH3_ORYGL, I1PUR0_ORYGL, I1PWN0_ORYGL, I1PY97_ORYGL, I1Q4B4_ORYGL, I1Q5S3_ORYGL, I1Q9J7_ORYGL, I1QA31_ORYGL, I1QCM1_ORYGL, I1QK96_ORYGL, I1QLR8_ORYGL, I1QM17_ORYGL, I1QM77_ORYGL, I1QV58_ORYGL, I1QXA3_ORYGL, I1R3L9_ORYGL, I1R695_ORYGL, I1R6L9_ORYGL, I1R7M7_ORYGL, I1R821_ORYGL
Mixed, incl. AtC3H46-like, RNA recognition motif, and QLQ is named after the conserved Gln, Leu, Gln motif. QLQ is found at the N-terminus of SWI2/SNF2 protein, which has been shown to be involved in protein-protein interactions. QLQ has been postulated to be involved in mediating protein interactions ...: I1P8L4_ORYGL, I1PV13_ORYGL, I1PYZ0_ORYGL, I1QDA0_ORYGL, I1QDL0_ORYGL
Mixed, incl. Methyl-CpG-binding domain-containing protein 13-like, and GDSL lipase/esterase-like, plant: I1NTP4_ORYGL, I1NZJ4_ORYGL, I1PJA0_ORYGL, I1QW96_ORYGL, I1R407_ORYGL
Anaphase-promoting complex, and Spindle checkpoint signaling: I1NJT2_ORYGL, I1NVN8_ORYGL, I1P0K0_ORYGL, I1P2S1_ORYGL, I1P3D7_ORYGL, I1P3D8_ORYGL, I1P677_ORYGL, I1P713_ORYGL, I1P993_ORYGL, I1PAI9_ORYGL, I1PCQ0_ORYGL, I1PED8_ORYGL, I1PFP4_ORYGL, I1PFP5_ORYGL, I1PKQ5_ORYGL, I1PME2_ORYGL, I1PPD6_ORYGL, I1PPD8_ORYGL, I1PRM6_ORYGL, I1PSH3_ORYGL, I1PUR0_ORYGL, I1PY97_ORYGL, I1Q4B4_ORYGL, I1Q5S3_ORYGL, I1QA31_ORYGL, I1QLR8_ORYGL, I1QM17_ORYGL, I1QM77_ORYGL, I1QV58_ORYGL, I1QXA3_ORYGL, I1R3L9_ORYGL, I1R695_ORYGL, I1R7M7_ORYGL, I1R821_ORYGL
Mostly uncharacterized, incl. Protein DEHYDRATION-INDUCED 19, and B3 DNA binding domain: I1NVU7_ORYGL, I1P630_ORYGL, I1P8E6_ORYGL, I1P9T6_ORYGL, I1PCX7_ORYGL, I1PUQ3_ORYGL, I1PXX2_ORYGL, I1Q2M0_ORYGL, I1Q394_ORYGL, I1QIM6_ORYGL, I1QVZ5_ORYGL, I1QZB6_ORYGL, I1R4G4_ORYGL, I1R8R1_ORYGL
Mixed, incl. Protein DEHYDRATION-INDUCED 19, and WW domain superfamily: I1NVU7_ORYGL, I1P8E6_ORYGL, I1PXX2_ORYGL, I1QIM6_ORYGL, I1QVZ5_ORYGL
Mixed, incl. B3 DNA binding domain: I1P630_ORYGL, I1PCX7_ORYGL, I1PUQ3_ORYGL, I1Q394_ORYGL, I1R4G4_ORYGL
Anaphase-promoting complex, and Spindle checkpoint signaling: I1NVN8_ORYGL, I1P2S1_ORYGL, I1P3D7_ORYGL, I1P3D8_ORYGL, I1P677_ORYGL, I1P713_ORYGL, I1P993_ORYGL, I1PAI9_ORYGL, I1PFP4_ORYGL, I1PFP5_ORYGL, I1PKQ5_ORYGL, I1PME2_ORYGL, I1PPD6_ORYGL, I1PPD8_ORYGL, I1PRM6_ORYGL, I1PSH3_ORYGL, I1PUR0_ORYGL, I1PY97_ORYGL, I1Q4B4_ORYGL, I1Q5S3_ORYGL, I1QA31_ORYGL, I1QM17_ORYGL, I1QV58_ORYGL, I1QXA3_ORYGL, I1R3L9_ORYGL, I1R695_ORYGL, I1R7M7_ORYGL, I1R821_ORYGL
Mixed, incl. Protein-tyrosine phosphatase, and Complex 1 LYR protein domain: I1P4B1_ORYGL, I1PCW5_ORYGL, I1PKD4_ORYGL, I1PP71_ORYGL, I1QD30_ORYGL, I1QST3_ORYGL, I1R3I5_ORYGL, I1R448_ORYGL, I1R6J1_ORYGL, I1R7A0_ORYGL, I1R964_ORYGL
Mixed, incl. Protein-tyrosine phosphatase, and Cyclin-dependent protein kinase inhibitor SMR11/SMR16: I1P4B1_ORYGL, I1PCW5_ORYGL, I1PKD4_ORYGL, I1QST3_ORYGL, I1R3I5_ORYGL, I1R6J1_ORYGL
Anaphase-promoting complex, and Spindle checkpoint signaling: I1NVN8_ORYGL, I1P2S1_ORYGL, I1P3D7_ORYGL, I1P677_ORYGL, I1P713_ORYGL, I1P993_ORYGL, I1PAI9_ORYGL, I1PFP4_ORYGL, I1PKQ5_ORYGL, I1PME2_ORYGL, I1PPD6_ORYGL, I1PRM6_ORYGL, I1PSH3_ORYGL, I1PUR0_ORYGL, I1PY97_ORYGL, I1Q4B4_ORYGL, I1Q5S3_ORYGL, I1QA31_ORYGL, I1QM17_ORYGL, I1QV58_ORYGL, I1QXA3_ORYGL, I1R821_ORYGL
Mixed, incl. Recognition of pollen, and Bet v I/Major latex protein: I1NM66_ORYGL, I1NQI2_ORYGL, I1NQI3_ORYGL, I1NQI4_ORYGL, I1NQI5_ORYGL, I1NQI6_ORYGL, I1NSA6_ORYGL, I1NXM3_ORYGL, I1NY11_ORYGL, I1P0I9_ORYGL, I1P6P0_ORYGL, I1PAH1_ORYGL, I1PCD1_ORYGL, I1PE20_ORYGL, I1PER7_ORYGL, I1PEV3_ORYGL, I1PGA8_ORYGL, I1PI78_ORYGL, I1PJD1_ORYGL, I1PKC1_ORYGL, I1PNN8_ORYGL, I1PP98_ORYGL, I1PP99_ORYGL, I1PQE8_ORYGL, I1PRC8_ORYGL, I1PTP3_ORYGL, I1PTV4_ORYGL, I1PU64_ORYGL, I1PV33_ORYGL, I1PZT8_ORYGL, I1PZT9_ORYGL, I1PZU2_ORYGL, I1Q111_ORYGL, I1Q1G2_ORYGL, I1Q380_ORYGL, I1Q4Y9_ORYGL, I1Q8T8_ORYGL, I1QE14_ORYGL, I1QFC4_ORYGL, I1QGQ6_ORYGL, I1QJK4_ORYGL, I1QM43_ORYGL, I1QQW4_ORYGL, I1QR70_ORYGL, I1QSM9_ORYGL, I1QUI0_ORYGL, I1QUI2_ORYGL, I1QUI4_ORYGL, I1QUR5_ORYGL, I1QVN6_ORYGL, I1QWC8_ORYGL, I1QWC9_ORYGL, I1R3J0_ORYGL, I1R3R0_ORYGL, I1R740_ORYGL, I1R742_ORYGL, I1R743_ORYGL, I1R7F0_ORYGL
Mixed, incl. Bet v I/Major latex protein, and Recognition of pollen: I1NM66_ORYGL, I1NQI2_ORYGL, I1NQI3_ORYGL, I1NQI4_ORYGL, I1NQI5_ORYGL, I1NQI6_ORYGL, I1NSA6_ORYGL, I1NXM3_ORYGL, I1NY11_ORYGL, I1P0I9_ORYGL, I1PAH1_ORYGL, I1PCD1_ORYGL, I1PER7_ORYGL, I1PEV3_ORYGL, I1PGA8_ORYGL, I1PI78_ORYGL, I1PJD1_ORYGL, I1PKC1_ORYGL, I1PNN8_ORYGL, I1PP98_ORYGL, I1PP99_ORYGL, I1PRC8_ORYGL, I1PTP3_ORYGL, I1PTV4_ORYGL, I1PU64_ORYGL, I1PV33_ORYGL, I1PZT8_ORYGL, I1PZT9_ORYGL, I1PZU2_ORYGL, I1Q111_ORYGL, I1Q1G2_ORYGL, I1Q4Y9_ORYGL, I1Q8T8_ORYGL, I1QFC4_ORYGL, I1QGQ6_ORYGL, I1QJK4_ORYGL, I1QQW4_ORYGL, I1QR70_ORYGL, I1QSM9_ORYGL, I1QUI0_ORYGL, I1QUI2_ORYGL, I1QUI4_ORYGL, I1QUR5_ORYGL, I1QVN6_ORYGL, I1QWC8_ORYGL, I1QWC9_ORYGL, I1R3J0_ORYGL, I1R3R0_ORYGL, I1R740_ORYGL, I1R742_ORYGL, I1R743_ORYGL, I1R7F0_ORYGL
Mixed, incl. Chitinase-like, and Recognition of pollen: I1NM66_ORYGL, I1NQI2_ORYGL, I1NQI3_ORYGL, I1NQI4_ORYGL, I1NQI5_ORYGL, I1NQI6_ORYGL, I1NY11_ORYGL, I1PAH1_ORYGL, I1PGA8_ORYGL, I1PI78_ORYGL, I1PJD1_ORYGL, I1PKC1_ORYGL, I1PNN8_ORYGL, I1PP99_ORYGL, I1PRC8_ORYGL, I1PTP3_ORYGL, I1PU64_ORYGL, I1PZT8_ORYGL, I1PZT9_ORYGL, I1PZU2_ORYGL, I1Q111_ORYGL, I1Q8T8_ORYGL, I1QFC4_ORYGL, I1QJK4_ORYGL, I1QQW4_ORYGL, I1QR70_ORYGL, I1QUI0_ORYGL, I1QUI2_ORYGL, I1QUI4_ORYGL, I1QWC8_ORYGL, I1QWC9_ORYGL, I1R740_ORYGL, I1R7F0_ORYGL
Mostly uncharacterized, incl. Chitinase-like, and Bet v I type allergen: I1NM66_ORYGL, I1NQI3_ORYGL, I1NQI4_ORYGL, I1NQI5_ORYGL, I1NQI6_ORYGL, I1PAH1_ORYGL, I1PGA8_ORYGL, I1PI78_ORYGL, I1PJD1_ORYGL, I1PKC1_ORYGL, I1PNN8_ORYGL, I1PP99_ORYGL, I1PRC8_ORYGL, I1PTP3_ORYGL, I1PU64_ORYGL, I1PZT8_ORYGL, I1Q111_ORYGL, I1QFC4_ORYGL, I1QJK4_ORYGL, I1QQW4_ORYGL, I1QR70_ORYGL, I1QUI0_ORYGL, I1QUI2_ORYGL, I1QUI4_ORYGL, I1QWC8_ORYGL, I1QWC9_ORYGL, I1R740_ORYGL, I1R7F0_ORYGL
Mixed, incl. Chitinase-like, and Bet v I type allergen: I1NM66_ORYGL, I1NQI4_ORYGL, I1PAH1_ORYGL, I1PGA8_ORYGL, I1PI78_ORYGL, I1PJD1_ORYGL, I1PKC1_ORYGL, I1PNN8_ORYGL, I1PP99_ORYGL, I1PRC8_ORYGL, I1PTP3_ORYGL, I1PU64_ORYGL, I1PZT8_ORYGL, I1Q111_ORYGL, I1QFC4_ORYGL, I1QJK4_ORYGL, I1QQW4_ORYGL, I1QR70_ORYGL, I1QUI0_ORYGL, I1QUI2_ORYGL, I1QUI4_ORYGL, I1R740_ORYGL, I1R7F0_ORYGL
Mixed, incl. Chitinase-like, and Fascin: I1PGA8_ORYGL, I1PJD1_ORYGL, I1PKC1_ORYGL, I1PNN8_ORYGL, I1PRC8_ORYGL, I1PTP3_ORYGL, I1PU64_ORYGL, I1PZT8_ORYGL, I1Q111_ORYGL, I1QFC4_ORYGL, I1QJK4_ORYGL, I1QQW4_ORYGL, I1QR70_ORYGL, I1QUI0_ORYGL, I1QUI2_ORYGL, I1QUI4_ORYGL, I1R7F0_ORYGL
Mixed, incl. Chitinase-like, and Spermatogenesis: I1PGA8_ORYGL, I1PJD1_ORYGL, I1PKC1_ORYGL, I1PNN8_ORYGL, I1PTP3_ORYGL, I1PU64_ORYGL, I1PZT8_ORYGL, I1Q111_ORYGL, I1QQW4_ORYGL, I1QUI0_ORYGL, I1QUI4_ORYGL
Mixed, incl. Chitinase-like, and Ribonuclease T2 activity: I1PGA8_ORYGL, I1PJD1_ORYGL, I1PNN8_ORYGL, I1PU64_ORYGL, I1QQW4_ORYGL, I1QUI0_ORYGL
Phosphorylation of the APC/C, and The WD repeat Cdc20/Fizzy family: I1NVN8_ORYGL, I1P2S1_ORYGL, I1P677_ORYGL, I1P713_ORYGL, I1P993_ORYGL, I1PAI9_ORYGL, I1PME2_ORYGL, I1PSH3_ORYGL, I1PUR0_ORYGL, I1PY97_ORYGL, I1Q4B4_ORYGL, I1Q5S3_ORYGL, I1QA31_ORYGL, I1QV58_ORYGL, I1R821_ORYGL
Mixed, incl. Chitinase-like, and Spermatogenesis: I1PKC1_ORYGL, I1PTP3_ORYGL, I1PZT8_ORYGL, I1Q111_ORYGL, I1QUI4_ORYGL
Phosphorylation of the APC/C: I1P2S1_ORYGL, I1P993_ORYGL, I1PAI9_ORYGL, I1PME2_ORYGL, I1PSH3_ORYGL, I1PUR0_ORYGL, I1PY97_ORYGL, I1Q4B4_ORYGL, I1QV58_ORYGL, I1R821_ORYGL
Mixed, incl. Bet v I/Major latex protein, and Mitochondrion distribution: I1NXM3_ORYGL, I1P0I9_ORYGL, I1PER7_ORYGL, I1PP98_ORYGL, I1PTV4_ORYGL, I1PV33_ORYGL, I1Q4Y9_ORYGL, I1QGQ6_ORYGL, I1QUR5_ORYGL, I1QVN6_ORYGL, I1R3J0_ORYGL, I1R742_ORYGL, I1R743_ORYGL
Bet v I/Major latex protein, and LURP-one-related: I1PER7_ORYGL, I1PP98_ORYGL, I1PTV4_ORYGL, I1R3J0_ORYGL, I1R742_ORYGL
Protein K11-linked ubiquitination: I1P993_ORYGL, I1PME2_ORYGL, I1PUR0_ORYGL, I1PY97_ORYGL, I1R821_ORYGL
Mixed, incl. NT-type C2 domain, and Epidermal growth factor-like domain.: I1P6P0_ORYGL, I1PE20_ORYGL, I1Q380_ORYGL, I1QE14_ORYGL, I1QM43_ORYGL
Mixed, incl. Vicinal oxygen chelate (VOC) domain, and Cathepsin propeptide inhibitor domain (I29): I1NW14_ORYGL, I1PA09_ORYGL, I1Q2Q8_ORYGL, I1QPL0_ORYGL, I1QYS5_ORYGL
Mixed, incl. Stress-induced protein Di19, C-terminal, and Ribonuclease H-like domain, plant type: I1NZP4_ORYGL, I1P7L5_ORYGL, I1PPY3_ORYGL, I1PWU3_ORYGL, I1Q4L7_ORYGL, I1QD69_ORYGL, I1QR78_ORYGL
Mixed, incl. Transposon, En/Spm-like, and Domain of unknown function DUF4219: I1NQ68_ORYGL, I1NS09_ORYGL, I1NT22_ORYGL, I1NV37_ORYGL, I1NVD4_ORYGL, I1P7T5_ORYGL, I1P9X1_ORYGL, I1PK06_ORYGL, I1PLE2_ORYGL, I1PVM8_ORYGL, I1PYL4_ORYGL, I1Q2S4_ORYGL, I1Q4M4_ORYGL, I1Q682_ORYGL, I1Q6Z9_ORYGL, I1Q9Z0_ORYGL, I1QA14_ORYGL, I1QB72_ORYGL, I1QE12_ORYGL, I1QE73_ORYGL, I1QE89_ORYGL, I1QG68_ORYGL, I1QI76_ORYGL, I1QKG8_ORYGL, I1QKP0_ORYGL, I1QLY5_ORYGL, I1QPN7_ORYGL, I1QRI3_ORYGL, I1QWM9_ORYGL, I1QYP5_ORYGL, I1R2Q1_ORYGL, I1R646_ORYGL, I1R691_ORYGL, I1R8I9_ORYGL
Mixed, incl. Transposon, En/Spm-like, and Domain of unknown function DUF4219: I1NQ68_ORYGL, I1NT22_ORYGL, I1P9X1_ORYGL, I1PK06_ORYGL, I1PVM8_ORYGL, I1PYL4_ORYGL, I1Q2S4_ORYGL, I1Q4M4_ORYGL, I1Q682_ORYGL, I1Q6Z9_ORYGL, I1QB72_ORYGL, I1QE73_ORYGL, I1QE89_ORYGL, I1QI76_ORYGL, I1QKP0_ORYGL, I1QWM9_ORYGL, I1QYP5_ORYGL, I1R2Q1_ORYGL, I1R646_ORYGL, I1R8I9_ORYGL
